Propanoate metabolism - Pseudorca crassidens (false killer whale)
KEGG pathway pcrs00640
Organism: Pseudorca crassidens (false killer whale)
Projected from a reference pathway through KEGG orthologs, so not all of it need apply to this organism.
Only part of this genome's gene assignments is listed here.
Class: Metabolism > Carbohydrate metabolism

## Reactions
  Propanoyl-CoA <=> Propenoyl-CoA. Propanoyl-CoA + Oxygen <=> Propenoyl-CoA + Hydrogen peroxide (R12356, EC 1.3.3.6). Catalysed by acyl-CoA oxidase: ACOX1 (137212467), ACOX3 (137223361).
  Propenoyl-CoA <=> 3-Hydroxypropionyl-CoA. 3-Hydroxypropionyl-CoA <=> Propenoyl-CoA + H2O (R03045, EC 4.2.1.17). Catalysed by enoyl-CoA hydratase / 3-hydroxyacyl-CoA dehydrogenase / 3,2-trans-enoyl-CoA isomerase: EHHADH (137224996); enoyl-CoA hydratase / long-chain 3-hydroxyacyl-CoA dehydrogenase: HADHA (137205385).
  3-Hydroxypropionyl-CoA => 3-Hydroxypropanoate. 3-Hydroxypropanoate + CoA <=> 3-Hydroxypropionyl-CoA + H2O (R03158, EC 3.1.2.4). Catalysed by 3-hydroxyisobutyryl-CoA hydrolase: HIBCH (137226406).
  Propanoyl-CoA => (S)-Methylmalonyl-CoA. ATP + Propanoyl-CoA + HCO3- <=> ADP + Orthophosphate + (S)-Methylmalonyl-CoA (R01859, EC 6.4.1.3). Catalysed by propionyl-CoA carboxylase beta subunit: PCCB (137224796).
  (R)-Methylmalonyl-CoA <=> Succinyl-CoA (R00833, EC 5.4.99.2). Catalysed by methylmalonyl-CoA mutase: MMUT (137231896).
  Propanoyl-CoA <=> Propionyladenylate. Propionyladenylate + CoA <=> AMP + Propanoyl-CoA (R00926, EC 6.2.1.1, 6.2.1.17). Catalysed by acetyl-CoA synthetase: ACSS1 (137207491), ACSS2 (137207738); propionyl-CoA synthetase: ACSS3 (137202236).
  Propionyladenylate <=> Propanoate. ATP + Propanoate <=> Diphosphate + Propionyladenylate (R01354, EC 6.2.1.1, 6.2.1.17). Catalysed by acetyl-CoA synthetase: ACSS1, ACSS2; propionyl-CoA synthetase: ACSS3.
  Thiamin diphosphate + 2-Oxobutanoate => 2-(alpha-Hydroxypropyl)thiamine diphosphate. 2-Oxobutanoate + Thiamin diphosphate <=> 2-(alpha-Hydroxypropyl)thiamine diphosphate + CO2 (R10996, EC 1.2.4.4). Catalysed by 2-oxoisovalerate dehydrogenase E1 component subunit alpha: BCKDHA (137215095).
  2-(alpha-Hydroxypropyl)thiamine diphosphate + Enzyme N6-(lipoyl)lysine <=> Enzyme N6-(S-propyldihydrolipoyl)lysine + Thiamin diphosphate (R10997, EC 1.2.4.4). Catalysed by 2-oxoisovalerate dehydrogenase E1 component subunit alpha: BCKDHA.
  Enzyme N6-(dihydrolipoyl)lysine => Enzyme N6-(lipoyl)lysine. Enzyme N6-(dihydrolipoyl)lysine + NAD+ <=> Enzyme N6-(lipoyl)lysine + NADH + H+ (R07618, EC 1.8.1.4). Catalysed by dihydrolipoyl dehydrogenase: DLD (137228869).
  Acetyl-CoA => Malonyl-CoA. ATP + Acetyl-CoA + HCO3- <=> ADP + Orthophosphate + Malonyl-CoA (R00742, EC 6.4.1.2). Catalysed by acetyl-CoA carboxylase / biotin carboxylase 2: ACACB (137203748).
  Malonyl-CoA => Acetyl-CoA. Malonyl-CoA <=> Acetyl-CoA + CO2 (R00233, EC 4.1.1.9). Catalysed by malonyl-CoA decarboxylase: MLYCD (137215020).
  Succinate <=> Succinyl-CoA. GTP + Succinate + CoA <=> GDP + Orthophosphate + Succinyl-CoA (R00432, EC 6.2.1.4). Catalysed by succinyl-CoA synthetase alpha subunit: SUCLG1 (137206021); succinyl-CoA synthetase beta subunit: SUCLA2 (137211419), SUCLG2 (137232632).
